# Non-homologous end-joining - Methylocella silvestris
KEGG pathway msl03450
Organism: Methylocella silvestris (Prokaryotes > Bacteria > Alphaproteobacteria > Methylocella)
Projected from a reference pathway through KEGG orthologs, so not all of it need apply to this organism.
Class: Genetic Information Processing > Replication and repair

[Genes]
Msil_1734: Ku protein [K10979]
Msil_1735: Ku protein [K10979]
Msil_3103: DNA polymerase LigD, ligase domain protein [K01971; EC 6.5.1.1]
Msil_1736: DNA ligase D [K01971; EC 6.5.1.1]
